A KEGG organism pathway
Organism: Ochotona curzoniae (black-lipped pika) (Eukaryotes > Animals > Mammals > Lagomorpha)
Genes are placed on KEGG's reference pathway by orthology. The organism may not use every step.

## Genes
- ATP4A (121153890): H+/K+-exchanging ATPase subunit alpha [K01542; EC 7.2.2.19]
- ATP4B (121163461): H+/K+-exchanging ATPase subunit beta [K01543; EC 7.2.2.19]
- ATP6V1A (121156676): V-type H+-transporting ATPase subunit A [K02145; EC 7.1.2.2]
- 121158001: V-type H+-transporting ATPase subunit d [K02146]
- ATP6V0D2 (121166224): V-type H+-transporting ATPase subunit d [K02146]
- 121167691: V-type H+-transporting ATPase subunit d [K02146]
- ATP6V1B2 (121150412): (RefSeq) V-type proton ATPase subunit B, brain isoform [K02147]
- ATP6V1B1 (121165318): (RefSeq) V-type proton ATPase subunit B, kidney isoform [K02147]
- ATP6V1C1 (121151332): V-type H+-transporting ATPase subunit C [K02148]
- ATP6V1C2 (121164684): V-type H+-transporting ATPase subunit C [K02148]
- 121167593: V-type H+-transporting ATPase subunit C [K02148]
- ATP6V1D (121153027): V-type H+-transporting ATPase subunit D [K02149]
- ATP6V1E1 (121152478): V-type H+-transporting ATPase subunit E [K02150]
- ATP6V1E2 (121165310): V-type H+-transporting ATPase subunit E [K02150]
- ATP6V1F (121170898): V-type H+-transporting ATPase subunit F [K02151]
- ATP6V1G3 (121159810): V-type H+-transporting ATPase subunit G [K02152]
- ATP6V1G2 (121161952): V-type H+-transporting ATPase subunit G [K02152]
- 121166807: V-type H+-transporting ATPase subunit G [K02152]
- ATP6V1G1 (121172450): V-type H+-transporting ATPase subunit G [K02152]
- ATP6V0E1 (121151085): V-type H+-transporting ATPase subunit e [K02153]
- ATP6V0E2 (121170930): V-type H+-transporting ATPase subunit e [K02153]
- TCIRG1 (121150315): (RefSeq) V-type proton ATPase 116 kDa subunit a3 isoform X1 [K02154]
- ATP6V0A2 (121160928): (RefSeq) V-type proton ATPase 116 kDa subunit a2 [K02154]
- 121166577: V-type proton ATPase 116 kDa subunit a1 isoform X1 [K02154]
- 121170445: V-type proton ATPase 116 kDa subunit a1 isoform X1 [K02154]
- ATP6V0A4 (121170750): (RefSeq) V-type proton ATPase 116 kDa subunit a isoform X1 [K02154]
- SLC4A1 (121162300): (RefSeq) band 3 anion transport protein [K06573]
- SLC12A7 (121154414): solute carrier family 12 (potassium/chloride transporter), member 7 [K13627]
- CA2 (121165157): (RefSeq) carbonic anhydrase 2 isoform X1 [K18245; EC 4.2.1.1]

Name of this pathway: Collecting duct acid secretion - Ochotona curzoniae (black-lipped pika)
KEGG pathway ocz04966
Class: Organismal Systems > Excretory system

One of the important roles of the collecting duct segment of the kidney nephron is acid secretion. As daily food intake loads acid into the body, urinary acid excretion is essential, and urine pH can drop as low as 4.5. The alpha-intercalated cell of collecting duct is the main responsible for hydrogen secretion into the urine. The carbon dioxide, which is generated in the cells and enters from the blood, is changed to carbonic acid. This carbonic acid is divided into hydrogen ion and bicarbonate ion. Intracellular CA II catalyses the formation of these ions. The hydrogen ion is secreted into the lumen by the luminal H(+)-ATPase. The bicarbonate ion is transported to the blood side by the anion exchanger type 1. Hydrogen ion in the lumen is trapped by urinary buffers. These include ammonium and phosphate.
